Tetrahydrofolate interconversion in Candidatus Photodesmus katoptron Akat1

Class: One-carbon metabolism. Proteins placed by automatic annotation (unreviewed entries).

Member: glycine hydroxymethyltransferase (EC 2.1.2.1). Genes: glyA (O1U_0673, S3EGT7)
  (6R)-5,10-methylene-5,6,7,8-tetrahydrofolate + glycine + H2O = (6S)-5,6,7,8-tetrahydrofolate + L-serine [RHEA:15481]
Member: methylenetetrahydrofolate dehydrogenase (NADP(+)) (EC 1.5.1.5); methenyltetrahydrofolate cyclohydrolase (EC 3.5.4.9). Genes: folD (O1U_0202, S3EHT6)
  (6R)-5,10-methylene-5,6,7,8-tetrahydrofolate + NADP(+) = (6R)-5,10-methenyltetrahydrofolate + NADPH [RHEA:22812]
  (6R)-5,10-methenyltetrahydrofolate + H2O = (6R)-10-formyltetrahydrofolate + H(+) [RHEA:23700]
